One subsystem of AGORA2 Acinetobacter lwoffii SH145, a genome-scale metabolic model of Acinetobacter lwoffii SH145, version 2.01: 11 reactions and 19 genes.

reaction | equation | compartment | EC | gene rule | PMID
formamidase | Formamide + H2O -> Formate + Ammonium | cytosol | 3.5.1.49 | - | -
Glycoaldehyde:CO2 ligase | CO2 + glycolaldehyde -> H+ + 3-hydroxypyruvate | cytosol | 4.1.1.40 | HMPREF0017_RS06055 or WP_004279664.1 | -
hydroxypyruvate isomerase | 3-hydroxypyruvate <-> 2-Hydroxy-3-oxopropanoate | cytosol | 5.3.1.22 | HMPREF0017_RS13195 or WP_004281645.1 | -
tartronate semialdehyde reductase irreversible | 2-Hydroxy-3-oxopropanoate + H+ + NADH -> D-glycerate + NAD+ | cytosol | - | (WP_004281646.1 or HMPREF0017_RS13200) or (HMPREF0017_RS13200 or WP_004281646.1) | -
tartronate semialdehyde reductase, NADP | 2-Hydroxy-3-oxopropanoate + H+ + NADPH <-> D-glycerate + NADP+ | cytosol | 1.1.1.60 | (HMPREF0017_RS13200 or WP_004281646.1) or (WP_004281646.1 or HMPREF0017_RS13200) | -
glu-L[c]:ferredoxin oxidoreductase (transaminating) | Oxidized ferredoxin + 2 L-glutamate <-> 2-Oxoglutarate + Reduced ferredoxin + L-glutamine | cytosol | 1.4.7.1 | 575588.3.654_5.peg | -
Glyoxylate synthase, reversible | CoA + H+ + L-malate <-> Acetyl-CoA + glyoxylate + H2O | cytosol | 2.3.3.9 | 575588.3.687_45.peg | -
Glyoxylate Oxidase | glyoxylate + H2O + NAD+ -> 2 H+ + NADH + oxalate(2-) | cytosol | - | WP_004280814.1 or WP_004281961.1 or WP_004280928.1 or HMPREF0017_RS02570 or HMPREF0017_RS14460 or HMPREF0017_RS10320 | -
Glycolate dehydrogenase (NAD) | glyoxylate + H+ + NADH -> glycolate + NAD+ | cytosol | 1.1.1.26 | (HMPREF0017_RS07400 and HMPREF0017_RS07400) or HMPREF0017_RS07400 or PYW33_RS13695 | -
Glycolate Dehydrogenase (NADP) | glyoxylate + H+ + NADPH -> glycolate + NADP+ | cytosol | 1.1.1.79 | HMPREF0017_RS07400 and HMPREF0017_RS07400 | -
Phosphoglycolate Phosphatase | 2-phosphonatoglycolate(3-) + H2O -> glycolate + phosphate | cytosol | 3.1.3.18 | HMPREF0017_RS01595 or WP_004281234.1 or HMPREF0017_RS13710 | -

Subsystem: Glyoxylate and dicarboxylate metabolism